Clcnkb
Organism: Mus musculus (translated from human by orthology)
Identifier: Q9WUB6
Protein name: Chloride channel protein ClC-Kb

Regulation collected from pathway and interaction resources:
- Klf15 (Krueppel-like factor 15) represses transcription of Clcnkb [GEREDB, TFactS, TRRUST, DoRothEA confidence D; PMID 10982849, 11473619, 16615998]
- Maz induces transcription of Clcnkb [TRRUST, DoRothEA confidence D; PMID 10982849, 11473619]
- Smarca4 (SWI/SNF-related matrix-associated actin-dependent regulator of chromatin subfamily A member 4) regulates transcription of Clcnkb [PAZAR; PMID 19505939]
- Binding partners, no direction known: Clcnkb [DIP, HINT, Lit-BM-17; PMID 17562318]